Menaquinone biosynthesis in Paenibacillus oralis

Class: Quinol/quinone metabolism. Proteins placed by automatic annotation (unreviewed entries).

Sub-pathway: menaquinol from 1,4-dihydroxy-2-naphthoate
Step 2 of 2: demethylmenaquinone methyltransferase (EC 2.1.1.163). Genes: menG (EHV15_28030, A0A3P3UHD9)
  a 2-demethylmenaquinol + S-adenosyl-L-methionine = a menaquinol + S-adenosyl-L-homocysteine + H(+) [RHEA:42640]

Not placed at a step:
Member: futalosine hydrolase (EC 3.2.2.26). Genes: mqnB (EHV15_23365, A0A3P3U7H7)
  futalosine + H2O = dehypoxanthine futalosine + hypoxanthine [RHEA:25904]
Member: aminodeoxyfutalosine synthase (EC 2.5.1.120). Genes: mqnE (EHV15_01405, A0A3P3TVB8)
  3-[(1-carboxyvinyl)-oxy]benzoate + S-adenosyl-L-methionine + H2O = 6-amino-6-deoxyfutalosine + hydrogencarbonate + L-methionine + H(+) [RHEA:33075]
Member: cyclic dehypoxanthinyl futalosine synthase (EC 1.21.98.1). Genes: mqnC (EHV15_17290, A0A3P3U494)
  dehypoxanthine futalosine + S-adenosyl-L-methionine = cyclic dehypoxanthinylfutalosinate + 5'-deoxyadenosine + L-methionine + H(+) [RHEA:33083]
Member: 5,8-dihydroxy-2-naphthoate synthase (EC 4.1.99.29). Genes: mqnD (EHV15_23360, A0A3P3U588)
  cyclic dehypoxanthinylfutalosinate = 1,4-dihydroxy-6-naphthoate + dihydroxyacetone [RHEA:33087]
Member: chorismate dehydratase (EC 4.2.1.151). Genes: mqnA (EHV15_28015, A0A3P3U9G7)
  chorismate = 3-[(1-carboxyvinyl)-oxy]benzoate + H2O [RHEA:40051]
Other members. Genes: EHV15_10020 (A0A3P3U0S0)
